Pathway: Valine, leucine and isoleucine degradation - Azospirillum thiophilum
KEGG pathway ati00280
Organism: Azospirillum thiophilum (Prokaryotes > Bacteria > Alphaproteobacteria > Azospirillum)
The steps and any description are KEGG's general ones. This genome's genes are matched to them by orthology.
Class: Metabolism > Amino acid metabolism

[Leucine degradation, leucine => acetoacetate + acetyl-CoA (module M00036, complete in this genome)]
1) L-Leucine <=> 4-Methyl-2-oxopentanoate. L-Leucine + 2-Oxoglutarate <=> 4-Methyl-2-oxopentanoate + L-Glutamate (R01090, EC 2.6.1.42). Catalysed by branched-chain amino acid aminotransferase: AL072_05235, AL072_14685.
2) 4-Methyl-2-oxopentanoate + Enzyme N6-(lipoyl)lysine => [Dihydrolipoyllysine-residue (2-methylpropanoyl)transferase] S-(3-methylbutanoyl)dihydrolipoyllysine. 4-Methyl-2-oxopentanoate + Thiamin diphosphate <=> 3-Methyl-1-hydroxybutyl-ThPP + CO2 (R07601, EC 1.2.4.4). Catalysed by 2-oxoisovalerate dehydrogenase E1 component subunit alpha: AL072_18810; 2-oxoisovalerate dehydrogenase E1 component subunit beta: AL072_18805. Then: 3-Methyl-1-hydroxybutyl-ThPP + Enzyme N6-(lipoyl)lysine <=> [Dihydrolipoyllysine-residue (2-methylpropanoyl)transferase] S-(3-methylbutanoyl)dihydrolipoyllysine + Thiamin diphosphate (R07602, EC 1.2.4.4). Catalysed by 2-oxoisovalerate dehydrogenase E1 component subunit alpha: AL072_18810; 2-oxoisovalerate dehydrogenase E1 component subunit beta: AL072_18805.
3) [Dihydrolipoyllysine-residue (2-methylpropanoyl)transferase] S-(3-methylbutanoyl)dihydrolipoyllysine => 3-Methylbutanoyl-CoA + Enzyme N6-(dihydrolipoyl)lysine. 3-Methylbutanoyl-CoA + Enzyme N6-(dihydrolipoyl)lysine <=> CoA + [Dihydrolipoyllysine-residue (2-methylpropanoyl)transferase] S-(3-methylbutanoyl)dihydrolipoyllysine (R04097, EC 2.3.1.168). Catalysed by 2-oxoisovalerate dehydrogenase E2 component (dihydrolipoyl transacylase): AL072_18800.
4) Enzyme N6-(dihydrolipoyl)lysine => Enzyme N6-(lipoyl)lysine. Enzyme N6-(dihydrolipoyl)lysine + NAD+ <=> Enzyme N6-(lipoyl)lysine + NADH + H+ (R07618, EC 1.8.1.4). Catalysed by dihydrolipoyl dehydrogenase: AL072_06405, AL072_12245, AL072_18795.
5) From the product of step 3: 3-Methylbutanoyl-CoA => 3-Methylcrotonyl-CoA. 3-Methylbutanoyl-CoA + FAD <=> 3-Methylcrotonyl-CoA + FADH2 (R04095, EC 1.3.8.4, 1.3.8.7). Catalysed by acyl-CoA dehydrogenase: AL072_16215, AL072_21675, AL072_21945, AL072_27655, AL072_30240; isovaleryl-CoA dehydrogenase: AL072_28340.
6) 3-Methylcrotonyl-CoA => 3-Methylglutaconyl-CoA. ATP + 3-Methylcrotonyl-CoA + HCO3- <=> ADP + Orthophosphate + 3-Methylglutaconyl-CoA (R04138, EC 6.4.1.4). Catalysed by 3-methylcrotonyl-CoA carboxylase alpha subunit: AL072_28315; 3-methylcrotonyl-CoA carboxylase beta subunit: AL072_28325.
7) 3-Methylglutaconyl-CoA <=> (S)-3-Hydroxy-3-methylglutaryl-CoA. (S)-3-Hydroxy-3-methylglutaryl-CoA <=> 3-Methylglutaconyl-CoA + H2O (R02085, EC 4.2.1.18). Catalysed by methylglutaconyl-CoA hydratase: AL072_28320.
8) (S)-3-Hydroxy-3-methylglutaryl-CoA => Acetoacetate. (S)-3-Hydroxy-3-methylglutaryl-CoA <=> Acetyl-CoA + Acetoacetate (R01360, EC 4.1.3.4). Catalysed by hydroxymethylglutaryl-CoA lyase: AL072_21935, AL072_28310, AL072_30805.

[Propanoyl-CoA metabolism, propanoyl-CoA => succinyl-CoA (module M00741, complete in this genome)]
1) Propanoyl-CoA => (S)-Methylmalonyl-CoA. ATP + Propanoyl-CoA + HCO3- <=> ADP + Orthophosphate + (S)-Methylmalonyl-CoA (R01859, EC 6.4.1.3). Catalysed by propionyl-CoA carboxylase alpha subunit: AL072_14870; propionyl-CoA carboxylase beta subunit: AL072_14865.
2) (S)-Methylmalonyl-CoA <=> (R)-Methylmalonyl-CoA. (R)-Methylmalonyl-CoA <=> (S)-Methylmalonyl-CoA (R02765, EC 5.1.99.1). Catalysed by methylmalonyl-CoA/ethylmalonyl-CoA epimerase: AL072_08270.
3) (R)-Methylmalonyl-CoA <=> Succinyl-CoA (R00833, EC 5.4.99.2). Catalysed by methylmalonyl-CoA mutase: AL072_14875.

[Further reactions]
- 3-Methyl-2-oxobutanoic acid + Thiamin diphosphate => 2-Methyl-1-hydroxypropyl-ThPP. 3-Methyl-2-oxobutanoic acid + Thiamin diphosphate <=> 2-Methyl-1-hydroxypropyl-ThPP + CO2 (R07599, EC 1.2.4.4). Catalysed by 2-oxoisovalerate dehydrogenase E1 component subunit alpha: AL072_18810; 2-oxoisovalerate dehydrogenase E1 component subunit beta: AL072_18805.
- 2-Methyl-1-hydroxypropyl-ThPP + Enzyme N6-(lipoyl)lysine <=> [Dihydrolipoyllysine-residue (2-methylpropanoyl)transferase] S-(2-methylpropanoyl)dihydrolipoyllysine + Thiamin diphosphate (R07600, EC 1.2.4.4). Catalysed by 2-oxoisovalerate dehydrogenase E1 component subunit alpha: AL072_18810; 2-oxoisovalerate dehydrogenase E1 component subunit beta: AL072_18805.
- (S)-3-Methyl-2-oxopentanoic acid + Thiamin diphosphate => 2-Methyl-1-hydroxybutyl-ThPP. (S)-3-Methyl-2-oxopentanoic acid + Thiamin diphosphate <=> 2-Methyl-1-hydroxybutyl-ThPP + CO2 (R07603, EC 1.2.4.4). Catalysed by 2-oxoisovalerate dehydrogenase E1 component subunit alpha: AL072_18810; 2-oxoisovalerate dehydrogenase E1 component subunit beta: AL072_18805.
- Enzyme N6-(lipoyl)lysine + 2-Methyl-1-hydroxybutyl-ThPP => [Dihydrolipoyllysine-residue (2-methylpropanoyl)transferase] S-(2-methylbutanoyl)dihydrolipoyllysine + Thiamin diphosphate. 2-Methyl-1-hydroxybutyl-ThPP + Enzyme N6-(lipoyl)lysine <=> [Dihydrolipoyllysine-residue (2-methylpropanoyl)transferase] S-(2-methylbutanoyl)dihydrolipoyllysine + Thiamin diphosphate (R07604, EC 1.2.4.4). Catalysed by 2-oxoisovalerate dehydrogenase E1 component subunit alpha: AL072_18810; 2-oxoisovalerate dehydrogenase E1 component subunit beta: AL072_18805.
- [Dihydrolipoyllysine-residue (2-methylpropanoyl)transferase] S-(2-methylbutanoyl)dihydrolipoyllysine => (S)-2-Methylbutanoyl-CoA + Enzyme N6-(dihydrolipoyl)lysine. (S)-2-Methylbutanoyl-CoA + Enzyme N6-(dihydrolipoyl)lysine <=> CoA + [Dihydrolipoyllysine-residue (2-methylpropanoyl)transferase] S-(2-methylbutanoyl)dihydrolipoyllysine (R03174, EC 2.3.1.168). Catalysed by 2-oxoisovalerate dehydrogenase E2 component (dihydrolipoyl transacylase): AL072_18800.
- (S)-2-Methylbutanoyl-CoA => 2-Methylbut-2-enoyl-CoA. (S)-2-Methylbutanoyl-CoA + Acceptor <=> 2-Methylbut-2-enoyl-CoA + Reduced acceptor (R03172, EC 1.3.8.1, 1.3.8.7). Catalysed by butyryl-CoA dehydrogenase: AL072_28330; acyl-CoA dehydrogenase: AL072_16215, AL072_21675, AL072_21945, AL072_27655, AL072_30240.
- 2-Methylbut-2-enoyl-CoA => (2S,3S)-3-Hydroxy-2-methylbutanoyl-CoA. (2S,3S)-3-Hydroxy-2-methylbutanoyl-CoA <=> 2-Methylbut-2-enoyl-CoA + H2O (R04204, EC 4.2.1.17). Catalysed by enoyl-CoA hydratase: AL072_03910.
- 2-Methylacetoacetyl-CoA => Propanoyl-CoA + Acetyl-CoA. Propanoyl-CoA + Acetyl-CoA <=> CoA + 2-Methylacetoacetyl-CoA (R00927, EC 2.3.1.16). Catalysed by acetyl-CoA acyltransferase: AL072_15430, AL072_16225.
- Acetyl-CoA <=> Acetoacetyl-CoA. 2 Acetyl-CoA <=> CoA + Acetoacetyl-CoA (R00238, EC 2.3.1.16, 2.3.1.9). Catalysed by acetyl-CoA C-acetyltransferase: AL072_07380, AL072_16980, AL072_21665, AL072_21880, AL072_27160, AL072_27615, AL072_28335; acetyl-CoA acyltransferase: AL072_15430, AL072_16225.
- [Dihydrolipoyllysine-residue (2-methylpropanoyl)transferase] S-(2-methylpropanoyl)dihydrolipoyllysine => 2-Methylpropanoyl-CoA + Enzyme N6-(dihydrolipoyl)lysine. 2-Methylpropanoyl-CoA + Enzyme N6-(dihydrolipoyl)lysine <=> CoA + [Dihydrolipoyllysine-residue (2-methylpropanoyl)transferase] S-(2-methylpropanoyl)dihydrolipoyllysine (R02662, EC 2.3.1.168). Catalysed by 2-oxoisovalerate dehydrogenase E2 component (dihydrolipoyl transacylase): AL072_18800.
- 2-Methylpropanoyl-CoA => 2-Methylprop-2-enoyl-CoA. 2-Methylpropanoyl-CoA + Acceptor <=> 2-Methylprop-2-enoyl-CoA + Reduced acceptor (R02661, EC 1.3.8.1, 1.3.8.7). Catalysed by butyryl-CoA dehydrogenase: AL072_28330; acyl-CoA dehydrogenase: AL072_16215, AL072_21675, AL072_21945, AL072_27655, AL072_30240.
- 2-Methylprop-2-enoyl-CoA => (S)-3-Hydroxyisobutyryl-CoA. 2-Methylprop-2-enoyl-CoA + H2O <=> (S)-3-Hydroxyisobutyryl-CoA (R04224, EC 4.2.1.17). Catalysed by enoyl-CoA hydratase: AL072_03910.
- (S)-3-Hydroxyisobutyrate <=> (S)-Methylmalonate semialdehyde. (S)-3-Hydroxyisobutyrate + NAD+ <=> (S)-Methylmalonate semialdehyde + NADH + H+ (R05066, EC 1.1.1.31). Catalysed by 3-hydroxyisobutyrate dehydrogenase: AL072_23040.
- (S)-Methylmalonate semialdehyde => Methylmalonate. (S)-Methylmalonate semialdehyde + NAD+ + H2O <=> Methylmalonate + NADH + H+ (R03869, EC 1.2.1.3). Catalysed by aldehyde dehydrogenase (NAD+): AL072_27450, AL072_30455.
- Methylmalonate => (R)-Methylmalonyl-CoA. Methylmalonate + CoA + ATP <=> (R)-Methylmalonyl-CoA + AMP + Diphosphate (R03383, EC 6.2.1.-). Catalysed by malonyl-CoA/methylmalonyl-CoA synthetase: AL072_30465.
- 3-Methylcrotonyl-CoA <=> 3-Hydroxyisovaleryl-CoA. 3-Hydroxyisovaleryl-CoA <=> 3-Methylcrotonyl-CoA + H2O (R04137, EC 4.2.1.17). Catalysed by enoyl-CoA hydratase: AL072_03910.
- Acetoacetate => Acetoacetyl-CoA. ATP + Acetoacetate + CoA <=> AMP + Diphosphate + Acetoacetyl-CoA (R01357, EC 6.2.1.16). Catalysed by acetoacetyl-CoA synthetase: AL072_12525.
- L-Valine <=> 3-Methyl-2-oxobutanoic acid. L-Valine + 2-Oxoglutarate <=> 3-Methyl-2-oxobutanoic acid + L-Glutamate (R01214, EC 2.6.1.42). Catalysed by branched-chain amino acid aminotransferase: AL072_05235, AL072_14685.
- 2-Methyl-3-oxopropanoate => Propanoyl-CoA. 2-Methyl-3-oxopropanoate + CoA + NAD+ <=> Propanoyl-CoA + CO2 + NADH + H+ (R00922, EC 1.2.1.27). Catalysed by malonate-semialdehyde dehydrogenase (acetylating) / methylmalonate-semialdehyde dehydrogenase: AL072_18620, AL072_20260, AL072_23030.
- L-Isoleucine <=> (S)-3-Methyl-2-oxopentanoic acid. L-Isoleucine + 2-Oxoglutarate <=> (S)-3-Methyl-2-oxopentanoic acid + L-Glutamate (R02199, EC 2.6.1.42). Catalysed by branched-chain amino acid aminotransferase: AL072_05235, AL072_14685.
- L-3-Aminoisobutanoate <=> (S)-Methylmalonate semialdehyde. L-Alanine + (S)-Methylmalonate semialdehyde <=> Pyruvate + L-3-Aminoisobutanoate (R04187, EC 2.6.1.18). Catalysed by beta-alanine--pyruvate transaminase: AL072_20255.
- L-3-Aminoisobutanoate <=> (S)-Methylmalonate semialdehyde. L-3-Aminoisobutanoate + 2-Oxoglutarate <=> (S)-Methylmalonate semialdehyde + L-Glutamate (R04188, EC 2.6.1.22). Catalysed by 4-aminobutyrate aminotransferase / (S)-3-amino-2-methylpropionate transaminase / 5-aminovalerate transaminase: AL072_15340.

[Modules complete in this genome]
- Leucine degradation, leucine => acetoacetate + acetyl-CoA (M00036)
- Propanoyl-CoA metabolism, propanoyl-CoA => succinyl-CoA (M00741)
